Organism: Elsinoe batatas. Proteins placed by automatic annotation (unreviewed entries).

Sub-pathway: (S)-3-hydroxy-3-methylglutaryl-CoA from 3-isovaleryl-CoA
Step 2 of 3: methylcrotonoyl-CoA carboxylase (EC 6.4.1.4). Genes: KVT40_006706 (A0A8K0KZY5)
  3-methylbut-2-enoyl-CoA + hydrogencarbonate + ATP = 3-methyl-(2E)-glutaconyl-CoA + ADP + phosphate + H(+) [RHEA:13589]

Not placed at a step:
Member: propionyl-CoA carboxylase (EC 6.4.1.3). Genes: KVT40_003342 (A0A8K0PIF5)
  butanoyl-CoA + hydrogencarbonate + ATP = (2S)-ethylmalonyl-CoA + ADP + phosphate + H(+) [RHEA:59520]
  propanoyl-CoA + hydrogencarbonate + ATP = (S)-methylmalonyl-CoA + ADP + phosphate + H(+) [RHEA:23720]

Pathway: L-leucine degradation (amino-acid degradation) in Elsinoe batatas.
